Organism: Rattus norvegicus (translated from human by orthology)
Modification: phosphorylation
Evidence: text mining, prediction, high-throughput screens or automatic expansion of pathway diagrams; not curated as such by hand; the effect may be indirect

Proteins and sites reported downstream:
- NP+001101811: Ser757 [REACH; PMID 29381763]

Upstream protein: Tdrd7
Protein name: Tudor domain-containing protein 7